Organism: Trifolium pratense
Source: MapMan bin assignment (PLAZA 5.0)

Ubiquitin adaptor protein (8):
TPR.G6341 TPR.G27319 TPR.G24513 TPR.G1343 TPR.G12966 TPR.G35287 TPR.G22313 TPR.G28691

Deubiquitination (6):
TPR.G21089, TPR.G15170, TPR.G4868, TPR.G30967, TPR.G32672, TPR.G16832

MapMan bin: Vesicle trafficking > endocytic trafficking > ubiquitylated cargo adaptation
Identifier: 22.4.3
Parent bin: Vesicle trafficking > endocytic trafficking
Child terms with annotated genes: Vesicle trafficking > endocytic trafficking > ubiquitylated cargo adaptation > ubiquitin adaptor protein (TOL) (8); Vesicle trafficking > endocytic trafficking > ubiquitylated cargo adaptation > cargo deubiquitination (6)
